Pathway: Lysine degradation - Pseudomyxococcus hansupus
KEGG pathway mym00310
Organism: Pseudomyxococcus hansupus (Prokaryotes > Bacteria > Myxococcota > Pseudomyxococcus)
Projected from a reference pathway through KEGG orthologs, so not all of it need apply to this organism.
Only part of this genome's gene assignments is listed here.
Class: Metabolism > Amino acid metabolism

[Reactions]
- 5-Oxopentanoate <=> Glutarate. 5-Oxopentanoate + NAD+ + H2O <=> Glutarate + NADH + H+ (R02401, EC 1.2.1.20). Catalysed by succinate-semialdehyde dehydrogenase / glutarate-semialdehyde dehydrogenase: A176_006407.
- Crotonoyl-CoA => (S)-3-Hydroxybutanoyl-CoA. (S)-3-Hydroxybutanoyl-CoA <=> Crotonoyl-CoA + H2O (R03026, EC 4.2.1.17). Catalysed by 3-hydroxyacyl-CoA dehydrogenase / enoyl-CoA hydratase / 3-hydroxybutyryl-CoA epimerase: A176_001538, A176_007568.
- (S)-3-Hydroxybutanoyl-CoA <=> Acetoacetyl-CoA. (S)-3-Hydroxybutanoyl-CoA + NAD+ <=> Acetoacetyl-CoA + NADH + H+ (R01975, EC 1.1.1.35). Catalysed by 3-hydroxyacyl-CoA dehydrogenase / enoyl-CoA hydratase / 3-hydroxybutyryl-CoA epimerase: A176_001538, A176_007568.
- Acetoacetyl-CoA => Acetyl-CoA. 2 Acetyl-CoA <=> CoA + Acetoacetyl-CoA (R00238, EC 2.3.1.9). Catalysed by acetyl-CoA C-acetyltransferase: A176_003138, A176_007567.
- [Dihydrolipoyllysine-residue succinyltransferase] S-glutaryldihydrolipoyllysine => Glutaryl-CoA. Glutaryl-CoA + Enzyme N6-(dihydrolipoyl)lysine <=> CoA + [Dihydrolipoyllysine-residue succinyltransferase] S-glutaryldihydrolipoyllysine (R02571, EC 2.3.1.61). Catalysed by 2-oxoglutarate dehydrogenase E2 component (dihydrolipoamide succinyltransferase): A176_000860.
- Enzyme N6-(dihydrolipoyl)lysine => Enzyme N6-(lipoyl)lysine. Enzyme N6-(dihydrolipoyl)lysine + NAD+ <=> Enzyme N6-(lipoyl)lysine + NADH + H+ (R07618, EC 1.8.1.4). Catalysed by dihydrolipoyl dehydrogenase: A176_002681.
- L-Lysine <=> (3S)-3,6-Diaminohexanoate (R00461, EC 5.4.3.2). Catalysed by lysine 2,3-aminomutase: A176_002193, A176_002194.
- (3S)-3,6-Diaminohexanoate <=> (3S,5S)-3,5-Diaminohexanoate (R03275, EC 5.4.3.3). Catalysed by beta-lysine 5,6-aminomutase alpha subunit: A176_002515; beta-lysine 5,6-aminomutase beta subunit: A176_002517.
- (3S,5S)-3,5-Diaminohexanoate <=> (S)-5-Amino-3-oxohexanoic acid. (3S,5S)-3,5-Diaminohexanoate + H2O + NAD+ <=> (S)-5-Amino-3-oxohexanoic acid + Ammonia + NADH + H+ (R03349, EC 1.4.1.11). Catalysed by L-erythro-3,5-diaminohexanoate dehydrogenase: A176_002511.
- (S)-5-Amino-3-oxohexanoic acid => Acetoacetate + L-3-Aminobutyryl-CoA. (S)-5-Amino-3-oxohexanoic acid + Acetyl-CoA <=> L-3-Aminobutyryl-CoA + Acetoacetate (R10564, EC 2.3.1.247). Catalysed by 3-keto-5-aminohexanoate cleavage enzyme: A176_002519.
- L-3-Aminobutyryl-CoA => Crotonoyl-CoA. L-3-Aminobutyryl-CoA <=> Crotonoyl-CoA + Ammonia (R03030, EC 4.3.1.14). Catalysed by 3-aminobutyryl-CoA ammonia-lyase: A176_002518.
- D-Lysine <=> (2R,5S)-2,5-Diaminohexanoate (R02852, EC 5.4.3.3). Catalysed by beta-lysine 5,6-aminomutase alpha subunit: A176_002515; beta-lysine 5,6-aminomutase beta subunit: A176_002517.
- 4-Trimethylammoniobutanal => 4-Trimethylammoniobutanoate. 4-Trimethylammoniobutanal + NAD+ + H2O <=> 4-Trimethylammoniobutanoate + NADH + H+ (R03283, EC 1.2.1.3). Catalysed by aldehyde dehydrogenase (NAD+): A176_006381, A176_006382.
- 4-Trimethylammoniobutanoate => Carnitine. 4-Trimethylammoniobutanoate + 2-Oxoglutarate + Oxygen <=> Carnitine + Succinate + CO2 (R02397, EC 1.14.11.1). Catalysed by gamma-butyrobetaine dioxygenase: A176_001848.
